# Polyamine metabolism

Organism: Petunia axillaris
Source: MapMan bin assignment (PLAZA 5.0)

Polyamine metabolism > putrescine biosynthesis (6):
Peaxi162Scf00040g00113, Peaxi162Scf00016g00007, Peaxi162Scf00119g00017, Peaxi162Scf00171g10044, Peaxi162Scf00479g00072, Peaxi162Scf00174g00105

Polyamine metabolism > spermidine biosynthesis (10):
Peaxi162Scf00188g00043, Peaxi162Scf00026g00023, Peaxi162Scf00038g00043, Peaxi162Scf00092g01413, Peaxi162Scf00198g00014, Peaxi162Scf01056g00028, Peaxi162Scf00769g00011, Peaxi162Scf00101g01413, Peaxi162Scf00095g00056, Peaxi162Scf00393g00010

Polyamine metabolism > cadaverine biosynthesis (4):
Peaxi162Scf00320g00316, Peaxi162Scf00320g00317, Peaxi162Scf00320g00411, Peaxi162Scf00320g00412

Polyamine metabolism > polyamine conjugation (6):
Peaxi162Scf00045g00203 Peaxi162Scf00045g02037 Peaxi162Scf00169g00510 Peaxi162Scf00320g00051 Peaxi162Scf00523g00056 Peaxi162Scf01227g00007

Polyamine metabolism > polyamine degradation (12):
Peaxi162Scf00002g00001, Peaxi162Scf00002g00017, Peaxi162Scf00047g02337, Peaxi162Scf00092g00131, Peaxi162Scf00092g01415, Peaxi162Scf00092g01416, Peaxi162Scf00344g02015, Peaxi162Scf00351g00911, Peaxi162Scf00498g00033, Peaxi162Scf00521g00029, Peaxi162Scf00694g00116, Peaxi162Scf01461g00001

Identifier: 8
Child terms with annotated genes: Polyamine metabolism > putrescine biosynthesis (6); Polyamine metabolism > spermidine biosynthesis (10); Polyamine metabolism > cadaverine biosynthesis (4); Polyamine metabolism > polyamine conjugation (6); Polyamine metabolism > polyamine degradation (12)
